Pathway: Carbapenem biosynthesis - Megalodesulfovibrio gigas
KEGG pathway dgg00332
Organism: Megalodesulfovibrio gigas (Prokaryotes > Bacteria > Thermodesulfobacteriota > Megalodesulfovibrio)
Projected from a reference pathway through KEGG orthologs, so not all of it need apply to this organism.
Class: Metabolism > Biosynthesis of other secondary metabolites

Reactions:
  L-Glutamate => L-Glutamyl 5-phosphate. ATP + L-Glutamate <=> ADP + L-Glutamyl 5-phosphate (R00239, EC 2.7.2.11). Catalysed by glutamate 5-kinase: DGI_0365.
  L-Glutamyl 5-phosphate => L-Glutamate 5-semialdehyde. L-Glutamate 5-semialdehyde + Orthophosphate + NADP+ <=> L-Glutamyl 5-phosphate + NADPH + H+ (R03313, EC 1.2.1.41). Catalysed by glutamate-5-semialdehyde dehydrogenase: DGI_0084.
